L-arginine degradation via ADI pathway in Planotetraspora thailandica

Class: Amino-acid degradation. Proteins placed by automatic annotation (unreviewed entries).

Sub-pathway: carbamoyl phosphate from L-arginine
Step 1 of 2: arginine deiminase (EC 3.5.3.6). Genes: arcA_2 (Pth03_49080, A0A8J3V9G3), arcA_1 (Pth03_22610, A0A8J3XT19)
  L-arginine + H2O = L-citrulline + NH4(+) [RHEA:19597]
